One subsystem of Gemmobacter-aquarius (paromita98/RECONSTRUCTION-OF-GENOME-SCALE-METABOLIC-MODEL), a genome-scale metabolic model of Paragemmobacter aquarius: 15 reactions and 1 gene.

- H2O + CELB → 2 beta-D-Glucose in the cytosol. cellobiose glucohydrolase (EC 3.2.1.21), encoded by NZ_CP028918_1_1676882_1675578.
- H2O + CELB → 2 D-Glucose in the cytosol. cellobiose glucohydrolase (EC 3.2.1.21), encoded by NZ_CP028918_1_1676882_1675578.
- H2O + alpha-Methyl-D-glucoside ⇌ D-Glucose + Methanol in the cytosol. beta-glucosidase (methyl-alpha-D-glucoside) (EC 3.2.1.21), encoded by NZ_CP028918_1_1676882_1675578.
- H2O + beta-Methylglucoside ⇌ D-Glucose + Methanol in the cytosol. beta-glucosidase (EC 3.2.1.21), encoded by NZ_CP028918_1_1676882_1675578.
- H2O + beta-D-Glucosyl-2-coumarinate → D-Glucose + 2-Coumarinate in the cytosol. beta-D-Glucosyl-2-coumarinate glucohydrolase (EC 3.2.1.21), encoded by NZ_CP028918_1_1676882_1675578.
- H2O + D-Glucoside → D-Glucose + ROH in the cytosol. D-Glucoside glucohydrolase (EC 3.2.1.21), encoded by NZ_CP028918_1_1676882_1675578.
- H2O + Cyanoglycoside → D-Glucose + Cyanohydrin in the cytosol. Cyanoglycoside glucohydrolase (EC 3.2.1.21), encoded by NZ_CP028918_1_1676882_1675578.
- H2O + beta-Cellobiose → 2 beta-D-Glucose in the cytosol. cellobiose glucohydrolase (EC 3.2.1.21), encoded by NZ_CP028918_1_1676882_1675578.
- H2O + alpha-Cellobiose → 2 ALPHA-D-GLUCOSE in the cytosol. cellobiose glucohydrolase (EC 3.2.1.21), encoded by NZ_CP028918_1_1676882_1675578.
- H2O + Cyanoglycoside → beta-D-Glucose + Cyanohydrin in the cytosol. Cyanoglycoside glucohydrolase (EC 3.2.1.21), encoded by NZ_CP028918_1_1676882_1675578.
- H2O + Cyanoglycoside → Cyanohydrin + ALPHA-D-GLUCOSE in the cytosol. Cyanoglycoside glucohydrolase (EC 3.2.1.21), encoded by NZ_CP028918_1_1676882_1675578.
- H2O + beta-D-Glucosyl-2-coumarinate → beta-D-Glucose + 2-Coumarinate in the cytosol. beta-D-Glucosyl-2-coumarinate glucohydrolase (EC 3.2.1.21), encoded by NZ_CP028918_1_1676882_1675578.
- H2O + beta-D-Glucosyl-2-coumarinate → 2-Coumarinate + ALPHA-D-GLUCOSE in the cytosol. beta-D-Glucosyl-2-coumarinate glucohydrolase (EC 3.2.1.21), encoded by NZ_CP028918_1_1676882_1675578.
- H2O + Cellulose → beta-D-Glucose in the cytosol. 1,4-beta-D-Glucan glucohydrolase (EC 3.2.1.21), encoded by NZ_CP028918_1_1676882_1675578.
- 499 H2O + Cellulose-e0 → 500 D-Glucose in the extracellular space. Extracellular cellulose degradation (EC 3.2.1.21), encoded by NZ_CP028918_1_1676882_1675578.

Subsystem: neolinustatin bioactivation